Metabolic network rhea_HELPY of Helicobacter pylori (strain ATCC 700392 / 26695) (Campylobacter pylori): one group of reactions.

- phosphoribosylanthranilate isomerase: 1-(2-carboxyphenylamino)-1-deoxy-D-ribulose 5-phosphate <=> N-(5-phospho-beta-D-ribosyl)anthranilate [generic compartment 1]. Genes: HP_1279
- D-sedoheptulose-7-phosphate isomerase: D-glycero-alpha-D-manno-heptose 7-phosphate + D-glycero-beta-D-manno-heptose 7-phosphate <=> 2 D-sedoheptulose 7-phosphate [generic compartment 1]. Genes: HP_0857
- glucose-6-phosphate isomerase: alpha-D-glucose 6-phosphate <=> beta-D-fructose 6-phosphate [generic compartment 1]. Genes: HP_1166
- triose-phosphate isomerase: D-glyceraldehyde 3-phosphate <=> dihydroxyacetone phosphate [generic compartment 1]. Genes: HP_0194

Group: Isomerases: intramolecular oxidoreductases (EC 5.3)
